A KEGG organism pathway
Organism: Sutcliffiella cohnii (Prokaryotes > Bacteria > Bacilli > Sutcliffiella)
Genes are placed on KEGG's reference pathway by orthology. The organism may not use every step.
Only part of this genome's gene assignments is listed here.

Reactions:
Adenylyl-[sulfur-carrier protein] => Thiocarboxy-[sulfur-carrier protein]. [Enzyme]-S-sulfanylcysteine + Adenylyl-[sulfur-carrier protein] + Reduced acceptor <=> AMP + Thiocarboxy-[sulfur-carrier protein] + [Enzyme]-cysteine + Acceptor (R07461, EC 2.8.1.4). Catalysed by tRNA uracil 4-sulfurtransferase: BC6307_16990.
Aminoimidazole ribotide => 4-Amino-2-methyl-5-(phosphooxymethyl)pyrimidine. Aminoimidazole ribotide + S-Adenosyl-L-methionine <=> 4-Amino-2-methyl-5-(phosphooxymethyl)pyrimidine + 5'-Deoxyadenosine + L-Methionine + Formate + CO (R03472, EC 4.1.99.17). Catalysed by phosphomethylpyrimidine synthase: BC6307_21305.
Thiamin monophosphate => Thiamin diphosphate. ATP + Thiamin monophosphate <=> ADP + Thiamin diphosphate (R00617, EC 2.7.4.16). Catalysed by thiamine-monophosphate kinase: BC6307_24330.
Thiamin monophosphate => Thiamine. Thiamin monophosphate + H2O <=> Thiamine + Orthophosphate (R02135, EC 3.1.3.1). Catalysed by alkaline phosphatase: BC6307_00600.
Thiamine => 4-Amino-5-hydroxymethyl-2-methylpyrimidine + 5-(2-Hydroxyethyl)-4-methylthiazole. Thiamine + H2O <=> 4-Amino-5-hydroxymethyl-2-methylpyrimidine + 5-(2-Hydroxyethyl)-4-methylthiazole + H+ (R02133, EC 3.5.99.2). Catalysed by thiaminase (transcriptional activator TenA): BC6307_03675.
4-Amino-5-aminomethyl-2-methylpyrimidine => 4-Amino-5-hydroxymethyl-2-methylpyrimidine. 4-Amino-5-aminomethyl-2-methylpyrimidine + H2O <=> 4-Amino-5-hydroxymethyl-2-methylpyrimidine + Ammonia (R09993, EC 3.5.99.2). Catalysed by thiaminase (transcriptional activator TenA): BC6307_03675.
D-Glyceraldehyde 3-phosphate + Pyruvate => 1-Deoxy-D-xylulose 5-phosphate. Pyruvate + D-Glyceraldehyde 3-phosphate <=> 1-Deoxy-D-xylulose 5-phosphate + CO2 (R05636, EC 2.2.1.7). Catalysed by 1-deoxy-D-xylulose-5-phosphate synthase: BC6307_14635.

The pathway described above: Thiamine metabolism - Sutcliffiella cohnii
KEGG pathway bcoh00730
Class: Metabolism > Metabolism of cofactors and vitamins
